EMBL GEMs Nitrosococcus oceani ATCC 19707: Nucleotide Salvage Pathway
Organism: Nitrosococcus oceani ATCC 19707
74 reactions and 38 genes.
The model file names no subsystems; reactions are grouped by the subsystem or pathway that their identifiers have in BiGG, VMH, KEGG or MetaCyc, so a group may be only a fragment of its pathway.

- AMP + ATP <-> 2 ADP in the cytosol. Adenylate kinase (EC 2.7.4.3), encoded by WP_002813176.1.
- AMP + GTP <-> ADP + GDP in the cytosol. Adentylate kinase (GTP) (EC 2.7.4.4), encoded by WP_002813176.1.
- ATP -> CAMP + Diphosphate in the cytosol. Adenylate cyclase (EC 4.6.1.1), encoded by WP_002809799.1.
- CAMP + H2O -> AMP + H+ in the cytosol. 3',5'-cyclic-nucleotide phosphodiesterase (EC 3.1.4.53), encoded by WP_002810537.1 or WP_002813399.1 or WP_002814129.1.
- ATP + H+ + H2O -> ITP + Ammonium in the cytosol. ATP amine hydrolysis (spontaneous) (EC 3.5.4.18), spontaneous (no gene).
- AMP + ITP <-> ADP + IDP in the cytosol. Adentylate kinase (ITP), encoded by WP_002813176.1.
- H2O + ITP -> H+ + IMP + Diphosphate in the cytosol. Nucleoside triphosphate pyrophosphorylase (itp) (EC 3.6.1.8), encoded by WP_002809471.1.
- H2O + IMP -> Inosine + Phosphate in the cytosol. 5'-nucleotidase (IMP) (EC 3.1.3.5), encoded by WP_002810437.1.
- Inosine + Phosphate <-> Hypoxanthine + Alpha-D-Ribose 1-phosphate in the cytosol. Purine-nucleoside phosphorylase (Inosine) (EC 2.4.2.15), no gene assigned.
- Hypoxanthine + 5-Phospho-alpha-D-ribose 1-diphosphate -> IMP + Diphosphate in the cytosol. Hypoxanthine phosphoribosyltransferase (Hypoxanthine) (EC 2.4.2.8), encoded by WP_002812153.1.
- Deoxyinosine + Phosphate <-> 2-Deoxy-D-ribose 1-phosphate + Hypoxanthine in the cytosol. Purine-nucleoside phosphorylase (Deoxyinosine) (EC 2.4.2.4), no gene assigned.
- Deoxyuridine + Phosphate <-> 2-Deoxy-D-ribose 1-phosphate + Uracil in the cytosol. Deoxyuridine phosphorylase (EC 2.4.2.4), no gene assigned.
- Deoxyadenosine + Phosphate <-> 2-Deoxy-D-ribose 1-phosphate + Adenine in the cytosol. Purine-nucleoside phosphorylase (Deoxyadenosine) (EC 2.4.2.1), no gene assigned.
- Phosphate + Thymidine <-> 2-Deoxy-D-ribose 1-phosphate + Thymine in the cytosol. Thymidine phosphorylase (EC 2.4.2.4), no gene assigned.
- Adenine + 5-Phospho-alpha-D-ribose 1-diphosphate -> AMP + Diphosphate in the cytosol. Adenine phosphoribosyltransferase (EC 2.4.2.8), encoded by WP_002814237.1.
- Adenosine + Phosphate <-> Adenine + Alpha-D-Ribose 1-phosphate in the cytosol. Purine-nucleoside phosphorylase (Adenosine) (EC 2.4.2.1), encoded by WP_011330621.1.
- Guanosine + Phosphate <-> Guanine + Alpha-D-Ribose 1-phosphate in the cytosol. Purine-nucleoside phosphorylase (Guanosine) (EC 2.4.2.15), no gene assigned.
- Guanine + 5-Phospho-alpha-D-ribose 1-diphosphate -> GMP + Diphosphate in the cytosol. Guanine phosphoribosyltransferase (EC 2.4.2.8), encoded by WP_002812153.1 or WP_002814237.1.
- ATP + GMP <-> ADP + GDP in the cytosol. Guanylate kinase (GMP:ATP) (EC 2.7.4.8), encoded by WP_002809509.1.
- GMP + H2O -> Guanosine + Phosphate in the cytosol. 5'-nucleotidase (GMP) (EC 3.1.3.5), encoded by WP_002810437.1.
- Phosphate + Uridine <-> Alpha-D-Ribose 1-phosphate + Uracil in the cytosol. Pyrimidine-nucleoside phosphorylase (uracil) (EC 2.4.2.3), no gene assigned.
- 5-Phospho-alpha-D-ribose 1-diphosphate + Uracil -> Diphosphate + UMP in the cytosol. Uracil phosphoribosyltransferase (EC 2.4.2.9), encoded by WP_002812066.1.
- H2O + UMP -> Phosphate + Uridine in the cytosol. 5'-nucleotidase (UMP) (EC 3.1.3.5), encoded by WP_002810437.1.
- ATP + UMP <-> ADP + UDP in the cytosol. UMP kinase (EC 2.7.4.4), encoded by WP_002809164.1 or WP_011330251.1.
- Cytosine + H+ + H2O -> Ammonium + Uracil in the cytosol. Cytosine deaminase (EC 3.5.4.1), encoded by WP_002814349.1.
- ATP + CMP <-> ADP + CDP in the cytosol. Cytidylate kinase (CMP) (EC 2.7.4.25), encoded by WP_011330251.1.
- ATP + CDP <-> ADP + CTP in the cytosol. Nucleoside-diphosphate kinase (ATP:CDP) (EC 2.7.4.6), encoded by WP_002811566.1.
- CTP + H2O -> CMP + H+ + Diphosphate in the cytosol. Nucleoside triphosphate pyrophosphorylase (ctp) (EC 3.6.1.8), encoded by WP_002813165.1 or WP_011330499.1.
- CDP + Reduced thioredoxin -> DCDP + H2O + Oxidized thioredoxin in the cytosol. Ribonucleoside-diphosphate reductase (CDP) (EC 1.17.4.1), encoded by WP_004269169.1 or (WP_004164014.1 and WP_004269181.1).
- ATP + DCMP <-> ADP + DCDP in the cytosol. Cytidylate kinase (dCMP) (EC 2.7.4.25), encoded by WP_011330251.1.
- ATP + DCDP <-> ADP + DCTP in the cytosol. Nucleoside-diphosphate kinase (ATP:dCDP) (EC 2.7.4.6), encoded by WP_002811566.1.
- DCTP + H+ + H2O -> DUTP + Ammonium in the cytosol. DCTP deaminase (EC 3.5.4.13), encoded by WP_002809870.1.
- DUTP + H2O -> DUMP + H+ + Diphosphate in the cytosol. DUTP diphosphatase (EC 3.6.1.23), encoded by WP_002813147.1.
- DUMP + H2O -> Deoxyuridine + Phosphate in the cytosol. 5'-nucleotidase (dUMP) (EC 3.1.3.89), encoded by WP_002810437.1.
- ATP + Deoxyuridine -> ADP + DUMP + H+ in the cytosol. Deoxyuridine kinase (ATP:Deoxyuridine) (EC 2.7.1.21), no gene assigned.
- DUMP + 5,10-Methylenetetrahydrofolate -> 7,8-Dihydrofolate + DTMP in the cytosol. Thymidylate synthase (EC 2.1.1.45), encoded by WP_002813937.1.
- ATP + DTMP <-> ADP + DTDP in the cytosol. DTMP kinase (EC 2.7.4.9), encoded by WP_002810881.1.
- ATP + DTDP <-> ADP + DTTP in the cytosol. Nucleoside-diphosphate kinase (ATP:dTDP) (EC 2.7.4.6), encoded by WP_002811566.1.
- DTTP + H2O -> DTMP + H+ + Diphosphate in the cytosol. Nucleoside triphosphate pyrophosphorylase (dttp) (EC 3.6.1.19), encoded by WP_011330499.1.
- DTMP + H2O -> Phosphate + Thymidine in the cytosol. 5'-nucleotidase (dTMP) (EC 3.1.3.89), encoded by WP_002810437.1.
- ATP + DUMP <-> ADP + DUDP in the cytosol. Uridylate kinase (dUMP) (EC 2.7.4.9), encoded by WP_002809164.1.
- ATP + DUDP <-> ADP + DUTP in the cytosol. Nucleoside-diphosphate kinase (ATP:dUDP) (EC 2.7.4.6), encoded by WP_002811566.1.
- DCTP + H2O -> DCMP + H+ + Diphosphate in the cytosol. Nucleoside triphosphate pyrophosphorylase (dctp) (EC 3.6.1.65), encoded by WP_002813165.1 or WP_011330499.1.
- DCMP + H2O -> Deoxycytidine + Phosphate in the cytosol. 5'-nucleotidase (dCMP) (EC 3.1.3.89), encoded by WP_002810437.1.
- 2 GTP -> 2 Diphosphate + Cyclic diguanosine monophosphate in the cytosol. Diguanylate cyclase, encoded by WP_002808775.1 or WP_002808995.1 or WP_002809296.1 or WP_002809579.1 or WP_002809846.1 or WP_002810011.1 or WP_002812557.1 or WP_002813442.1 or WP_011330611.1 or WP_011331080.1.
- GTP + H+ + H2O -> Ammonium + XTP in the cytosol. GTP amine hydrolysis (spontaneous), spontaneous (no gene).
- H2O + XTP -> H+ + Diphosphate + Xanthosine 5'-phosphate in the cytosol. Nucleoside triphosphate pyrophosphorylase (xtp) (EC 3.6.1.66), encoded by WP_002809471.1.
- H2O + Xanthosine 5'-phosphate -> Phosphate + Xanthosine in the cytosol. 5'-nucleotidase (XMP) (EC 3.1.3.5), encoded by WP_002810437.1.
- GTP -> 3',5'-Cyclic GMP + Diphosphate in the cytosol. Guanylate cyclase (EC 4.6.1.2), encoded by WP_002809799.1.
- 3',5'-Cyclic GMP + H2O -> GMP + H+ in the cytosol. 3',5'-cyclic-nucleotide phosphodiesterase (EC 3.1.4.35), encoded by WP_002813399.1 or WP_002814129.1.
- H2O + 5-Phosphoguanylyl(3->5)guanosine -> 2 GMP + H+ in the cytosol. Linear diguanylate phosphodiesterase, no gene assigned.
- ATP + GDP <-> ADP + GTP in the cytosol. Nucleoside-diphosphate kinase (ATP:GDP) (EC 2.7.4.6), encoded by WP_002811566.1.
- ATP + UDP <-> ADP + UTP in the cytosol. Nucleoside-diphosphate kinase (ATP:UDP) (EC 2.7.4.6), encoded by WP_002811566.1.
- H2O + UTP -> H+ + Diphosphate + UMP in the cytosol. Nucleoside triphosphate pyrophosphorylase (utp) (EC 3.6.1.8), encoded by WP_011330499.1.
- ATP + H+ + Nicotinate D-ribonucleotide <-> Deamino-NAD+ + Diphosphate in the cytosol. Nicotinate-nucleotide adenylyltransferase (EC 2.7.7.18), encoded by WP_011331027.1.
- CMP + H2O -> Cytidine + Phosphate in the cytosol. 5'-nucleotidase (CMP) (EC 3.1.3.91), encoded by WP_002810437.1.
- AMP + H2O -> Adenosine + Phosphate in the cytosol. 5'-nucleotidase (AMP) (EC 3.1.3.5), encoded by WP_002810437.1.
- Adenosine + ATP -> ADP + AMP + H+ in the cytosol. Adenosine kinase (EC 2.7.1.74), encoded by WP_002813176.1 or WP_004164013.1.
- GTP + H2O -> GMP + H+ + Diphosphate in the cytosol. Nucleoside triphosphate pyrophosphorylase (gtp) (EC 3.6.1.8), encoded by WP_002813165.1 or WP_011330499.1.
- ATP + H2O -> AMP + H+ + Diphosphate in the cytosol. Nucleoside triphosphate pyrophosphorylase (atp) (EC 3.6.1.8), encoded by WP_011330499.1.
- ADP + Reduced thioredoxin -> DADP + H2O + Oxidized thioredoxin in the cytosol. Ribonucleoside-diphosphate reductase (ADP) (EC 1.17.4.1), encoded by WP_004269169.1 or (WP_004164014.1 and WP_004269181.1).
- ATP + DAMP <-> ADP + DADP in the cytosol. Deoxyadenylate kinase (EC 2.7.4.3), encoded by WP_002813116.1 or WP_002813176.1.
- ATP + DADP <-> ADP + DATP in the cytosol. Nucleoside-diphosphate kinase (ATP:dADP) (EC 2.7.4.6), encoded by WP_002811566.1.
- DATP + H+ + H2O -> DITP + Ammonium in the cytosol. DATP amine hydrolysis (spontaneous), spontaneous (no gene).
- DITP + H2O -> DIMP + H+ + Diphosphate in the cytosol. Nucleoside triphosphate pyrophosphorylase (ditp) (EC 3.6.1.66), encoded by WP_002809471.1.
- DIMP + H2O -> Deoxyinosine + Phosphate in the cytosol. 5'-nucleotidase (dIMP), encoded by WP_002810437.1.
- DATP + H2O -> DAMP + H+ + Diphosphate in the cytosol. Nucleoside triphosphate pyrophosphorylase (datp) (EC 3.6.1.19), encoded by WP_011330499.1.
- DAMP + H2O -> Deoxyadenosine + Phosphate in the cytosol. 5'-nucleotidase (dAMP) (EC 3.1.3.89), encoded by WP_002810437.1.
- GDP + Reduced thioredoxin -> DGDP + H2O + Oxidized thioredoxin in the cytosol. Ribonucleoside-diphosphate reductase (GDP) (EC 1.17.4.1), encoded by WP_004269169.1 or (WP_004164014.1 and WP_004269181.1).
- ATP + DGMP <-> ADP + DGDP in the cytosol. Deoxyguanylate kinase (dGMP:ATP) (EC 2.7.4.8), encoded by WP_002809509.1.
- ATP + DGDP <-> ADP + DGTP in the cytosol. Nucleoside-diphosphate kinase (ATP:dGDP) (EC 2.7.4.6), encoded by WP_002811566.1.
- DGTP + H2O -> DGMP + H+ + Diphosphate in the cytosol. Nucleoside triphosphate pyrophosphorylase (dgtp) (EC 3.6.1.19), encoded by WP_002813165.1 or WP_011330499.1.
- DGMP + H2O -> Deoxyguanosine + Phosphate in the cytosol. 5'-nucleotidase (dGMP) (EC 3.1.3.89), encoded by WP_002810437.1.
- Reduced thioredoxin + UDP -> DUDP + H2O + Oxidized thioredoxin in the cytosol. Ribonucleoside-diphosphate reductase (UDP) (EC 1.17.4.1), encoded by WP_004269169.1 or (WP_004164014.1 and WP_004269181.1).